MapMan bin: Solute transport > channels > non-specific cation channel (PQL1)
Species: Manihot esculenta
Database: MapMan bin assignment (MapMan store resource 540)
Identifier: 24.3.18
Parent bin: Solute transport > channels

Genes assigned to this bin (2):
- LOC110628140 (probable vacuolar amino acid transporter YPQ1)
- LOC110629000 (probable vacuolar amino acid transporter YPQ1)
